EMBL GEMs Virgibacillus siamensis Marseille P2607: Transport, Outer Membrane Porin
Organism: Virgibacillus siamensis Marseille P2607
43 reactions and 1 gene.
The model file names no subsystems; reactions are grouped by the subsystem or pathway that their identifiers have in BiGG, VMH, KEGG or MetaCyc, so a group may be only a fragment of its pathway.

1. 23cAMP transport via diffusion (extracellular to periplasm)
   2',3'-Cyclic AMP [extracellular space] ⇌ 2',3'-Cyclic AMP [periplasm]

2. 23cCMP transport via diffusion (extracellular to periplasm)
   2',3'-Cyclic CMP [extracellular space] ⇌ 2',3'-Cyclic CMP [periplasm]

3. 23cGMP transport via diffusion (extracellular to periplasm)
   2',3'-Cyclic GMP [extracellular space] ⇌ 2',3'-Cyclic GMP [periplasm]

4. 23cUMP transport via diffusion (extracellular to periplasm)
   2',3'-Cyclic UMP [extracellular space] ⇌ 2',3'-Cyclic UMP [periplasm]

5. LalaDgluMdap (tripeptide) transport via diffusion (extracellular to periplasm)
   L-alanine-D-glutamate-meso-2,6-diaminoheptanedioate [extracellular space] ⇌ L-alanine-D-glutamate-meso-2,6-diaminoheptanedioate [periplasm]

6. LalaDgluMdapDala (pentapeptide) transport via diffusion (extracellular to periplasm)
   L-alanine-D-glutamate-meso-2,6-diaminoheptanedioate-D-alanine [extracellular space] ⇌ L-alanine-D-glutamate-meso-2,6-diaminoheptanedioate-D-alanine [periplasm]

7. Acetoacetate transport via diffusion (extracellular to periplasm)
   Acetoacetate [extracellular space] ⇌ Acetoacetate [periplasm]

8. GlcNAc-anhMurNAc transport via diffusion (extracellular to periplasm)
   N-Acetyl-D-glucosamine(anhydrous)N-Acetylmuramic acid [extracellular space] ⇌ N-Acetyl-D-glucosamine(anhydrous)N-Acetylmuramic acid [periplasm]

9. L-arginine transport via diffusion (extracellular to periplasm)
   L-Arginine [extracellular space] ⇌ L-Arginine [periplasm]

10. L-aspartate transport via diffusion (extracellular to periplasm)
   L-Aspartate [extracellular space] ⇌ L-Aspartate [periplasm]

11. Cadmium (Cd+2) transport via diffusion (extracellular to periplasm)
   Cadmium [extracellular space] ⇌ Cadmium [periplasm]

12. L-carnitine transport via diffusion (extracellular to periplasm)
   L-Carnitine [extracellular space] ⇌ L-Carnitine [periplasm]

13. Copper (Cu+1) transport via diffusion (extracellular to periplasm)
   Cu+ [extracellular space] ⇌ Cu+ [periplasm]

14. L-cysteine transport via diffusion (extracellular to periplasm)
   L-Cysteine [extracellular space] ⇌ L-Cysteine [periplasm]

15. D-arabinose transport via diffusion (extracellular to periplasm)
   D Arabinose [extracellular space] ⇌ D Arabinose [periplasm]
   Genes: WP_077328986.1

16. Decanoate transport via diffusion (extracellular to periplasm)
   Decanoate (n-C10:0) [extracellular space] ⇌ Decanoate (n-C10:0) [periplasm]

17. Iron (III) transport via diffusion (extracellular to periplasm)
   Fe3+ [extracellular space] ⇌ Fe3+ [periplasm]

18. Glycero-3-phosphoethanolamine transport via diffusion (extracellular to periplasm)
   Sn-Glycero-3-phosphoethanolamine [extracellular space] ⇌ Sn-Glycero-3-phosphoethanolamine [periplasm]

19. Glycine betaine transport via diffusion (extracellular to periplasm)
   Glycine betaine [extracellular space] ⇌ Glycine betaine [periplasm]

20. Glycerol-3-phosphate transport via diffusion (extracellular to periplasm)
   Glycerol 3-phosphate [extracellular space] ⇌ Glycerol 3-phosphate [periplasm]

21. Guanosine transport via diffusion (extracellular to periplasm)
   Guanosine [extracellular space] ⇌ Guanosine [periplasm]

22. H2O transport via diffusion (extracellular to periplasm)
   H2O [extracellular space] ⇌ H2O [periplasm]
   Genes: none (spontaneous)

23. L-histidine transport via diffusion (extracellular to periplasm)
   L-Histidine [extracellular space] ⇌ L-Histidine [periplasm]

24. Inositol transport via diffusion (extracellular to periplasm)
   Myo-Inositol [extracellular space] ⇌ Myo-Inositol [periplasm]

25. L-alanyl-L-glutamate transport via diffusion (extracellular to periplasm)
   L-alanine-L-glutamate [extracellular space] ⇌ L-alanine-L-glutamate [periplasm]

26. L-lysine transport via diffusion (extracellular to periplasm)
   L-Lysine [extracellular space] ⇌ L-Lysine [periplasm]

27. Magnesium (Mg+2) transport via diffusion (extracellular to periplasm)
   Magnesium [extracellular space] ⇌ Magnesium [periplasm]

28. Molybdate transport via diffusion (extracellular to periplasm)
   Molybdate [extracellular space] ⇌ Molybdate [periplasm]

29. Methanesulfonate transport via diffusion (extracellular to periplasm)
   Methanesulfonate [extracellular space] ⇌ Methanesulfonate [periplasm]

30. Ammonia transport via diffusion (extracellular to periplasm)
   Ammonium [extracellular space] ⇌ Ammonium [periplasm]
   Genes: none (spontaneous)

31. Octanoate transport via diffusion (extracellular to periplasm)
   Octanoate (n-C8:0) [extracellular space] ⇌ Octanoate (n-C8:0) [periplasm]

32. Phosphate transport via diffusion (extracellular to periplasm)
   Phosphate [extracellular space] ⇌ Phosphate [periplasm]

33. Pantothenate transport via diffusion (extracellular to periplasm)
   (R)-Pantothenate [extracellular space] ⇌ (R)-Pantothenate [periplasm]

34. 3-phenylpropionate transport via diffusion (extracellular to periplasm)
   Phenylpropanoate [extracellular space] ⇌ Phenylpropanoate [periplasm]

35. L-Prolinylglycine transport via diffusion (extracellular to periplasm)
   L-Prolinylglycine [extracellular space] ⇌ L-Prolinylglycine [periplasm]

36. Putrescine transport via diffusion (extracellular to periplasm)
   Putrescine [extracellular space] ⇌ Putrescine [periplasm]

37. Shikimate transport via diffusion (extracellular to periplasm)
   Shikimate [extracellular space] ⇌ Shikimate [periplasm]

38. Sucrose transport transport via diffusion (extracellular to periplasm)
   Sucrose [extracellular space] ⇌ Sucrose [periplasm]

39. Sucrose transport via permease
   Sucrose [periplasm] → Sucrose [cytosol]

40. Taurine transport via diffusion (extracellular to periplasm)
   Taurine [extracellular space] ⇌ Taurine [periplasm]

41. UMP transport via diffusion (extracellular to periplasm)
   UMP [extracellular space] ⇌ UMP [periplasm]

42. Uracil transport via diffusion (extracellular to periplasm)
   Uracil [extracellular space] ⇌ Uracil [periplasm]

43. D-xylose transport via diffusion (extracellular to periplasm)
   D-Xylose [extracellular space] ⇌ D-Xylose [periplasm]